N-acetylmuramate degradation in Actinomadura bangladeshensis

Class: Amino-sugar metabolism. Proteins placed by automatic annotation (unreviewed entries).

Member: N-acetylmuramic acid 6-phosphate etherase (EC 4.2.1.126). Genes: murQ (E1284_27785, A0A4R4NW08)
  N-acetyl-D-muramate 6-phosphate + H2O = N-acetyl-D-glucosamine 6-phosphate + (R)-lactate [RHEA:26410]
